Organism: Pseudogulbenkiania subflava DSM 22618. Proteins placed by automatic annotation (unreviewed entries).

Member: apolipoprotein N-acyltransferase (EC 2.3.1.269). Genes: lnt (SAMN02745746_03893, A0A1Y6CGC5)
  N-terminal S-1,2-diacyl-sn-glyceryl-L-cysteinyl-[lipoprotein] + a glycerophospholipid = N-acyl-S-1,2-diacyl-sn-glyceryl-L-cysteinyl-[lipoprotein] + a 2-acyl-sn-glycero-3-phospholipid + H(+) [RHEA:48228]

Pathway: lipoprotein biosynthesis (N-acyl transfer) (protein modification) in Pseudogulbenkiania subflava DSM 22618.
